MapMan bin: Vesicle trafficking > post-Golgi trafficking > clathrin coated vesicle (CCV) machinery > CCV plasma membrane detachment > dynamin (DRP2)
Species: Malus domestica
Database: MapMan bin assignment (PLAZA 5.0)
Identifier: 22.3.1.9.1
Parent bin: Vesicle trafficking > post-Golgi trafficking > clathrin coated vesicle (CCV) machinery > CCV plasma membrane detachment

Genes assigned to this bin (2):
- MD05G1001600
- MD10G1002800
